Tetrahydrofolate biosynthesis in Acerihabitans arboris

Class: Cofactor biosynthesis. Proteins placed by automatic annotation (unreviewed entries).

Sub-pathway: 2-amino-4-hydroxy-6-hydroxymethyl-7,8-dihydropteridine diphosphate from 7,8-dihydroneopterin triphosphate
Step 3 of 4: dihydroneopterin aldolase (EC 4.1.2.25); 7,8-dihydroneopterin epimerase (EC 5.1.99.8). Genes: folB (GRH90_12695, A0A845SLV0)
  7,8-dihydroneopterin = 6-hydroxymethyl-7,8-dihydropterin + glycolaldehyde [RHEA:10540]
  7,8-dihydroneopterin = 7,8-dihydromonapterin [RHEA:45328]

Sub-pathway: 7,8-dihydrofolate from 2-amino-4-hydroxy-6-hydroxymethyl-7,8-dihydropteridine diphosphate and 4-aminobenzoate
Step 1 of 2: dihydropteroate synthase (EC 2.5.1.15). Genes: folP (GRH90_01260, A0A845SBV9)
  (7,8-dihydropterin-6-yl)methyl diphosphate + 4-aminobenzoate = 7,8-dihydropteroate + diphosphate [RHEA:19949]
Step 2 of 2: tetrahydrofolate synthase (EC 6.3.2.17); dihydrofolate synthase (EC 6.3.2.12). Genes: folC (GRH90_21525, A0A845SQB9)
  (6S)-5,6,7,8-tetrahydrofolyl-(gamma-L-Glu)(n) + L-glutamate + ATP = (6S)-5,6,7,8-tetrahydrofolyl-(gamma-L-Glu)(n+1) + ADP + phosphate + H(+) [RHEA:10580]
  7,8-dihydropteroate + L-glutamate + ATP = 7,8-dihydrofolate + ADP + phosphate + H(+) [RHEA:23584]
  10-formyltetrahydrofolyl-(gamma-L-Glu)(n) + L-glutamate + ATP = 10-formyltetrahydrofolyl-(gamma-L-Glu)(n+1) + ADP + phosphate + H(+) [RHEA:51904]
  (6R)-5,10-methylenetetrahydrofolyl-(gamma-L-Glu)(n) + L-glutamate + ATP = (6R)-5,10-methylenetetrahydrofolyl-(gamma-L-Glu)(n+1) + ADP + phosphate + H(+) [RHEA:51912]

Sub-pathway: 5,6,7,8-tetrahydrofolate from 7,8-dihydrofolate
Step 1 of 1: dihydrofolate reductase (EC 1.5.1.3). Genes: folA (GRH90_00855, A0A845S9B7)
  (6S)-5,6,7,8-tetrahydrofolate + NADP(+) = 7,8-dihydrofolate + NADPH + H(+) [RHEA:15009]

Not placed at a step:
Other members. Genes: folK (GRH90_00475, A0A845SCW5)
